Target: FLNB
Organism: Homo sapiens
Evidence: text mining, prediction, high-throughput screens or automatic expansion of pathway diagrams; not curated as such by hand
Identifier: O75369
Protein name: Filamin-B

Text-mined or predicted regulation:
1. LCK (Tyrosine-protein kinase Lck) acts on FLNB [NetworKIN; PMID 17570479]
2. PRKCB (Protein kinase C beta type) acts on FLNB [NetworKIN; PMID 17570479]
3. AR (Androgen receptor) regulates transcription of FLNB [HTRIdb, ReMap, DoRothEA confidence D; PMID 20610535]
4. Transcription factors without a cited paper, each regulates transcription of FLNB: ADNP, ARID3A, ARNT, ATF1, ATF3, ATF7, CDX2, CREB1, CREB3, CREM, EOMES, EPAS1, ESR2, ESRRA, FLI1, FOSL1, FOSL2, FOXA2, FOXK2, FOXM1, GFI1B, GLYR1, GRHL2, HHEX, HIF1A, HSF1, IKZF1, JUN, JUNB, JUND, KDM5B, KLF4, KLF5, KLF6, MAX, MEIS2, MYB, MYBL2, MYC, NANOG, NCOA1, NCOA2, NFE2, NFE2L2, NFIC, NFKB1, NFKB2, NR1H2, NR2F1, NR2F2, NR2F6, NR3C1, PAX8, PBX2, PGR, PKNOX1, POU2F2, POU5F1, PPARG, PRDM1, PROX1, RELA, RELB, RUNX1, RUNX2, RUNX3, RXRA, SATB1, SIX2, SMAD3, SNAI2, SOX10, SOX13, SOX6, SP1, STAT3, TAL1, TCF12, TCF3, TCF7, TEAD4, TERF1, TERF2, TFAP4, TWIST1, USF1, USF2, VDR, XBP1, YY1, ZEB1, ZEB2, ZNF143, ZNF175, ZNF197, ZNF217, ZNF644, ZNF750, ZNF92 [ReMap, DoRothEA confidence D]; BHLHE40, GATA1, MAFB, MAFF, SMAD4, SRF [JASPAR, ReMap, DoRothEA confidence C]; CEBPA [HOCOMOCO, JASPAR, PAZAR, ReMap, DoRothEA confidence B]; CEBPB, GATA6, MAFK [HOCOMOCO, JASPAR, ReMap, DoRothEA confidence C]; CEBPD, EBF1, GATA4, HNF4G, ZNF384 [HOCOMOCO, ReMap, DoRothEA confidence C]; CTCF [ENCODE-proximal, PAZAR, DoRothEA confidence D]; E2F1, E2F4, EGR1, MITF, SOX2, STAT1 [PAZAR, DoRothEA confidence D]; ERG, TEAD1 [ARACNe-GTEx, ReMap, DoRothEA confidence C]; ESR1, ETS1, FOS, FOXA1, HNF4A, SPI1, TFAP2C [PAZAR, ReMap, DoRothEA confidence B]; GATA2 [JASPAR, PAZAR, ReMap, DoRothEA confidence B]; GATA3 [HOCOMOCO, PAZAR, ReMap, DoRothEA confidence B]; GTF2B, RAD21 [ENCODE-proximal]
5. Phosphorylation at Ser1937 by PRKCB [KEA; PMID 17570479]
6. Phosphorylation at Tyr2502 by LCK [KEA; PMID 17570479]